Fatty acid beta-oxidation in Rhodoplanes serenus

Class: Lipid metabolism. Proteins placed by automatic annotation (unreviewed entries).

Member: 3-hydroxyacyl-CoA dehydrogenase (EC 1.1.1.35). Genes: fadN_2 (RHODGE_RHODGE_04330, A0A3S4BJ17), fadJ (RHODGE_RHODGE_02740, A0A447CWH3)
  a (3S)-3-hydroxyacyl-CoA + NAD(+) = a 3-oxoacyl-CoA + NADH + H(+) [RHEA:22432]
